# Tryptophan metabolism - Komagataeibacter rhaeticus
KEGG pathway kre00380
Organism: Komagataeibacter rhaeticus (Prokaryotes > Bacteria > Alphaproteobacteria > Komagataeibacter)
Genes are placed on KEGG's reference pathway by orthology. The organism may not use every step.
Class: Metabolism > Amino acid metabolism

## Reactions
* L-Formylkynurenine => L-Kynurenine. L-Formylkynurenine + H2O <=> Formate + L-Kynurenine (R01959, EC 3.5.1.9). Catalysed by arylformamidase: GWK63_14120.
* 5-Hydroxy-L-tryptophan => Serotonin. 5-Hydroxy-L-tryptophan <=> Serotonin + CO2 (R02701, EC 4.1.1.28). Catalysed by aromatic-L-amino-acid/L-tryptophan decarboxylase: GWK63_08430.
* L-Tryptophan => Tryptamine. L-Tryptophan <=> Tryptamine + CO2 (R00685, EC 4.1.1.105, 4.1.1.28). Catalysed by aromatic-L-amino-acid/L-tryptophan decarboxylase: GWK63_08430.
* 3-Hydroxyanthranilate => Cinnavalininate. 2 3-Hydroxyanthranilate + 4 Oxygen <=> Cinnavalininate + 2 Superoxide + 2 Hydrogen peroxide + 2 H+ (R02670, EC 1.11.1.6). Catalysed by catalase: GWK63_06355.
* (Indol-3-yl)acetamide => Indole-3-acetate. (Indol-3-yl)acetamide + H2O <=> Indole-3-acetate + Ammonia (R03096, EC 3.5.1.4). Catalysed by amidase: GWK63_12525.
* 3-Indoleacetonitrile => Indole-3-acetate. 3-Indoleacetonitrile + 2 H2O <=> Indole-3-acetate + Ammonia (R03093, EC 3.5.5.1). Catalysed by nitrilase: GWK63_14800.
* Formylanthranilate => Anthranilate. Formylanthranilate + H2O <=> Formate + Anthranilate (R00988, EC 3.5.1.9). Catalysed by arylformamidase: GWK63_14120.
* 3-Hydroxykynurenamine => 4,8-Dihydroxyquinoline. 3-Hydroxykynurenamine + Oxygen <=> 4,8-Dihydroxyquinoline + Ammonia + Hydrogen peroxide (R04907, EC 1.4.3.4). Catalysed by monoamine oxidase: GWK63_06380.
* 2-Oxoadipate => Glutaryl-CoA. 2-Oxoadipate + CoA + NAD+ <=> Glutaryl-CoA + CO2 + NADH + H+ (R01933, EC 1.2.1.-). Catalysed by dihydrolipoyl dehydrogenase: GWK63_00860, lpdA (GWK63_09515); 2-oxoglutarate dehydrogenase E2 component (dihydrolipoamide succinyltransferase): odhB (GWK63_00855).
* 5-Hydroxy-N-formylkynurenine => 5-Hydroxykynurenine. 5-Hydroxy-N-formylkynurenine + H2O <=> 5-Hydroxykynurenine + Formate (R04911, EC 3.5.1.9). Catalysed by arylformamidase: GWK63_14120.
* 5-Hydroxykynurenine => 5-Hydroxykynurenamine. 5-Hydroxykynurenamine + CO2 <=> 5-Hydroxykynurenine (R04909, EC 4.1.1.28). Catalysed by aromatic-L-amino-acid/L-tryptophan decarboxylase: GWK63_08430.
* 5-Hydroxykynurenamine => 4,6-Dihydroxyquinoline. 5-Hydroxykynurenamine + H2O + Oxygen <=> 4,6-Dihydroxyquinoline + Ammonia + Hydrogen peroxide + H2O (R04908, EC 1.4.3.4). Catalysed by monoamine oxidase: GWK63_06380.
* Serotonin => 5-Hydroxyindoleacetaldehyde. Serotonin + H2O + Oxygen <=> 5-Hydroxyindoleacetaldehyde + Ammonia + Hydrogen peroxide (R02908, EC 1.4.3.4). Catalysed by monoamine oxidase: GWK63_06380.
* Tryptamine => Indole-3-acetaldehyde. Tryptamine + H2O + Oxygen <=> Indole-3-acetaldehyde + Ammonia + Hydrogen peroxide (R02173, EC 1.4.3.4). Catalysed by monoamine oxidase: GWK63_06380.
